Lysine biosynthesis - Microlunatus phosphovorus
KEGG pathway mph00300
Organism: Microlunatus phosphovorus (Prokaryotes > Bacteria > Actinomycetota > Microlunatus)
Genes are placed on KEGG's reference pathway by orthology. The organism may not use every step.
Class: Metabolism > Amino acid metabolism

Lysine biosynthesis, succinyl-DAP pathway, aspartate => lysine (module M00016, complete in this genome):
1) L-Aspartate => 4-Phospho-L-aspartate. ATP + L-Aspartate <=> ADP + 4-Phospho-L-aspartate (R00480, EC 2.7.2.4). Catalysed by aspartate kinase: ask (MLP_50330).
2) 4-Phospho-L-aspartate => L-Aspartate 4-semialdehyde. L-Aspartate 4-semialdehyde + Orthophosphate + NADP+ <=> 4-Phospho-L-aspartate + NADPH + H+ (R02291, EC 1.2.1.11). Catalysed by aspartate-semialdehyde dehydrogenase: asd (MLP_48150).
3) L-Aspartate 4-semialdehyde => (2S,4S)-4-Hydroxy-2,3,4,5-tetrahydrodipicolinate. L-Aspartate 4-semialdehyde + Pyruvate <=> (2S,4S)-4-Hydroxy-2,3,4,5-tetrahydrodipicolinate + H2O (R10147, EC 4.3.3.7). Catalysed by 4-hydroxy-tetrahydrodipicolinate synthase: dapA (MLP_19990), dapA (MLP_42970).
4) (2S,4S)-4-Hydroxy-2,3,4,5-tetrahydrodipicolinate => 2,3,4,5-Tetrahydrodipicolinate. 2,3,4,5-Tetrahydrodipicolinate + NAD+ + H2O <=> (2S,4S)-4-Hydroxy-2,3,4,5-tetrahydrodipicolinate + NADH + H+ (R04198, EC 1.17.1.8). Catalysed by 4-hydroxy-tetrahydrodipicolinate reductase: dapB (MLP_15890). Alternatively: 2,3,4,5-Tetrahydrodipicolinate + NADP+ + H2O <=> (2S,4S)-4-Hydroxy-2,3,4,5-tetrahydrodipicolinate + NADPH + H+ (R04199, EC 1.17.1.8). Catalysed by 4-hydroxy-tetrahydrodipicolinate reductase: dapB.
5) 2,3,4,5-Tetrahydrodipicolinate => N-Succinyl-2-L-amino-6-oxoheptanedioate. Succinyl-CoA + 2,3,4,5-Tetrahydrodipicolinate + H2O <=> CoA + N-Succinyl-2-L-amino-6-oxoheptanedioate (R04365, EC 2.3.1.117). Catalysed by 2,3,4,5-tetrahydropyridine-2,6-dicarboxylate N-succinyltransferase: dapD (MLP_43110).
6) N-Succinyl-2-L-amino-6-oxoheptanedioate <=> N-Succinyl-LL-2,6-diaminoheptanedioate. N-Succinyl-LL-2,6-diaminoheptanedioate + 2-Oxoglutarate <=> N-Succinyl-2-L-amino-6-oxoheptanedioate + L-Glutamate (R04475, EC 2.6.1.17). Catalysed by acetylornithine/N-succinyldiaminopimelate aminotransferase: argD (MLP_17240); N-succinyldiaminopimelate aminotransferase: MLP_06290.
7) N-Succinyl-LL-2,6-diaminoheptanedioate => LL-2,6-Diaminoheptanedioate. N-Succinyl-LL-2,6-diaminoheptanedioate + H2O <=> Succinate + LL-2,6-Diaminoheptanedioate (R02734, EC 3.5.1.18). Catalysed by succinyl-diaminopimelate desuccinylase: dapE (MLP_43100).
8) LL-2,6-Diaminoheptanedioate <=> meso-2,6-Diaminoheptanedioate (R02735, EC 5.1.1.7). Catalysed by diaminopimelate epimerase: dapF (MLP_21290).
9) meso-2,6-Diaminoheptanedioate => L-Lysine. meso-2,6-Diaminoheptanedioate <=> L-Lysine + CO2 (R00451, EC 4.1.1.20). Catalysed by diaminopimelate decarboxylase: lysA (MLP_30380).

Further reactions:
* meso-2,6-Diaminoheptanedioate => UDP-N-acetylmuramoyl-L-alanyl-gamma-D-glutamyl-meso-2,6-diaminopimelate. ATP + UDP-N-acetylmuramoyl-L-alanyl-D-glutamate + meso-2,6-Diaminoheptanedioate <=> ADP + Orthophosphate + UDP-N-acetylmuramoyl-L-alanyl-gamma-D-glutamyl-meso-2,6-diaminopimelate (R02788, EC 6.3.2.13). Catalysed by UDP-N-acetylmuramoyl-L-alanyl-D-glutamate--2,6-diaminopimelate ligase: murE (MLP_41300).
* UDP-N-acetylmuramoyl-L-alanyl-gamma-D-glutamyl-meso-2,6-diaminopimelate => UDP-N-acetylmuramoyl-L-alanyl-D-glutamyl-6-carboxy-L-lysyl-D-alanyl-D-alanine. ATP + UDP-N-acetylmuramoyl-L-alanyl-gamma-D-glutamyl-meso-2,6-diaminopimelate + D-Alanyl-D-alanine <=> ADP + Orthophosphate + UDP-N-acetylmuramoyl-L-alanyl-D-glutamyl-6-carboxy-L-lysyl-D-alanyl-D-alanine (R04617, EC 6.3.2.10). Catalysed by UDP-N-acetylmuramoyl-tripeptide--D-alanyl-D-alanine ligase: murF (MLP_41290).
* L-Homoserine <=> L-Aspartate 4-semialdehyde. L-Homoserine + NAD+ <=> L-Aspartate 4-semialdehyde + NADH + H+ (R01773, EC 1.1.1.3). Catalysed by homoserine dehydrogenase: hom (MLP_30370).
* L-Homoserine <=> L-Aspartate 4-semialdehyde. L-Homoserine + NADP+ <=> L-Aspartate 4-semialdehyde + NADPH + H+ (R01775, EC 1.1.1.3). Catalysed by homoserine dehydrogenase: hom.

Modules complete in this genome:
* Lysine biosynthesis, succinyl-DAP pathway, aspartate => lysine (M00016)
